[NiFe] hydrogenase maturation in Candidatus Methanomassiliicoccus intestinalis Issoire-Mx1

Class: Protein modification. Proteins placed by automatic annotation (unreviewed entries).

Member. Genes: MMINT_06110 (R9T5H7)
  C-terminal L-cysteinyl-[HypE protein] + carbamoyl phosphate + ATP + H2O = C-terminal S-carboxamide-L-cysteinyl-[HypE protein] + AMP + phosphate + diphosphate + H(+) [RHEA:55636]
